A KEGG organism pathway
Organism: Marilutibacter maris (Prokaryotes > Bacteria > other Gammaproteobacteria > Marilutibacter)
The steps and any description are KEGG's general ones. This genome's genes are matched to them by orthology.

[Reaction sequence 1]
Step 1: GTP => 2,5-Diamino-6-(5-phospho-D-ribosylamino)pyrimidin-4(3H)-one. GTP + 4 H2O <=> Formate + 2,5-Diamino-6-(5-phospho-D-ribosylamino)pyrimidin-4(3H)-one + 2 Orthophosphate (R00425, EC 3.5.4.25). Catalysed by 3,4-dihydroxy 2-butanone 4-phosphate synthase / GTP cyclohydrolase II: C9I47_0748.
Step 2: 2,5-Diamino-6-(5-phospho-D-ribosylamino)pyrimidin-4(3H)-one => 5-Amino-6-(5'-phosphoribosylamino)uracil. 2,5-Diamino-6-(5-phospho-D-ribosylamino)pyrimidin-4(3H)-one + H2O <=> 5-Amino-6-(5'-phosphoribosylamino)uracil + Ammonia (R03459, EC 3.5.4.26). Catalysed by diaminohydroxyphosphoribosylaminopyrimidine deaminase / 5-amino-6-(5-phosphoribosylamino)uracil reductase: C9I47_0745.
Step 3: 5-Amino-6-(5'-phosphoribosylamino)uracil => 5-Amino-6-(5'-phospho-D-ribitylamino)uracil. 5-Amino-6-(5'-phospho-D-ribitylamino)uracil + NADP+ <=> 5-Amino-6-(5'-phosphoribosylamino)uracil + NADPH + H+ (R03458, EC 1.1.1.193). Catalysed by diaminohydroxyphosphoribosylaminopyrimidine deaminase / 5-amino-6-(5-phosphoribosylamino)uracil reductase: C9I47_0745.
Step 4: 5-Amino-6-(5'-phospho-D-ribitylamino)uracil => 5-Amino-6-(1-D-ribitylamino)uracil. 5-Amino-6-(5'-phospho-D-ribitylamino)uracil + H2O <=> 5-Amino-6-(1-D-ribitylamino)uracil + Orthophosphate (R07280, EC 3.1.3.104). Catalysed by FMN hydrolase / 5-amino-6-(5-phospho-D-ribitylamino)uracil phosphatase: C9I47_0515.
Step 5: New starting compound: D-Ribulose 5-phosphate => L-3,4-Dihydroxybutan-2-one 4-phosphate. D-Ribulose 5-phosphate <=> L-3,4-Dihydroxybutan-2-one 4-phosphate + Formate (R07281, EC 4.1.99.12). Catalysed by 3,4-dihydroxy 2-butanone 4-phosphate synthase / GTP cyclohydrolase II: C9I47_0748.
Step 6: 5-Amino-6-(1-D-ribitylamino)uracil + L-3,4-Dihydroxybutan-2-one 4-phosphate => 6,7-Dimethyl-8-(D-ribityl)lumazine. 5-Amino-6-(1-D-ribitylamino)uracil + L-3,4-Dihydroxybutan-2-one 4-phosphate <=> 6,7-Dimethyl-8-(D-ribityl)lumazine + 2 H2O + Orthophosphate (R04457, EC 2.5.1.78). Catalysed by 6,7-dimethyl-8-ribityllumazine synthase: C9I47_0749.
Step 7: 6,7-Dimethyl-8-(D-ribityl)lumazine => Riboflavin. 2 6,7-Dimethyl-8-(D-ribityl)lumazine <=> Riboflavin + 5-Amino-6-(1-D-ribitylamino)uracil (R00066, EC 2.5.1.9). Catalysed by riboflavin synthase: C9I47_0747.
Step 8: Riboflavin => FMN. ATP + Riboflavin <=> ADP + FMN (R00549, EC 2.7.1.26). Catalysed by riboflavin kinase / FMN adenylyltransferase: C9I47_1185.
Step 9: FMN => FAD. ATP + FMN <=> Diphosphate + FAD (R00161, EC 2.7.7.2). Catalysed by riboflavin kinase / FMN adenylyltransferase: C9I47_1185.

[Further reactions]
- FMN => Riboflavin. FMN + H2O <=> Riboflavin + Orthophosphate (R00548, EC 3.1.3.102). Catalysed by FMN hydrolase / 5-amino-6-(5-phospho-D-ribitylamino)uracil phosphatase: C9I47_0515.
- Reduced FMN => Dimethylbenzimidazole. Reduced FMN + Oxygen <=> Dimethylbenzimidazole + D-Erythrose 4-phosphate + H2O (R09083, EC 1.13.11.79). Catalysed by 5,6-dimethylbenzimidazole synthase: C9I47_0274.
- Dimethylallyl diphosphate => Dimethylallyl phosphate. Dimethylallyl diphosphate + H2O <=> Dimethylallyl phosphate + Orthophosphate (R12896, EC 3.6.1.-). Catalysed by ADP-ribose diphosphatase: C9I47_2399.

Name of this pathway: Riboflavin metabolism - Marilutibacter maris
KEGG pathway lmb00740
Class: Metabolism > Metabolism of cofactors and vitamins

[Modules complete in this genome]
- Riboflavin biosynthesis, plants and bacteria, GTP => riboflavin/FMN/FAD (M00125)
